# External stimuli response > biotic stress > symbiont-associated response > symbiosis signalling pathway > DMI1/Pollux/Castor calcium cation channel

Organism: Arabidopsis thaliana
Source: MapMan bin assignment (Mercator4 X4, Ensembl Plants 39)

Genes assigned to this bin (3):
- AT5G02940 (ion channel POLLUX-like protein, putative (DUF1012))
- AT5G43745 (ion channel POLLUX-like protein, putative (DUF1012))
- AT5G49960 (ion channel protein)

Identifier: 26.6.6.1.4
Parent bin: External stimuli response > biotic stress > symbiont-associated response > symbiosis signalling pathway
